Putrescine degradation in Apteryx mantelli

Class: Amine and polyamine degradation. Proteins placed by automatic annotation (unreviewed entries).

Sub-pathway: N-acetylputrescine from putrescine
Step 1 of 1: diamine N-acetyltransferase (EC 2.3.1.57). Genes: SAT1 (A0A8B7J9R2)
  an alkane-alpha,omega-diamine + acetyl-CoA = an N-acetylalkane-alpha,omega-diamine + CoA + H(+) [RHEA:11116]
  spermidine + acetyl-CoA = N(1)-acetylspermidine + CoA + H(+) [RHEA:28150]
  spermine + acetyl-CoA = N(1)-acetylspermine + CoA + H(+) [RHEA:33099]
